Pathway: Fatty acid degradation - Legionella lansingensis
KEGG pathway llg00071
Organism: Legionella lansingensis (Prokaryotes > Bacteria > other Gammaproteobacteria > Legionella)
Projected from a reference pathway through KEGG orthologs, so not all of it need apply to this organism.
Class: Metabolism > Lipid metabolism

beta-Oxidation (module M00087, complete in this genome):
1. Palmitoyl-CoA => trans-Hexadec-2-enoyl-CoA. Palmitoyl-CoA + FAD <=> trans-Hexadec-2-enoyl-CoA + FADH2 (R01279, EC 1.3.99.-). Catalysed by acyl-CoA dehydrogenase: caiA_1 (44548918_00203), yafH (44548918_01263).
2. trans-Hexadec-2-enoyl-CoA <=> (S)-3-Hydroxyhexadecanoyl-CoA. (S)-3-Hydroxyhexadecanoyl-CoA <=> trans-Hexadec-2-enoyl-CoA + H2O (R04738, EC 4.2.1.17). Catalysed by 3-hydroxyacyl-CoA dehydrogenase / enoyl-CoA hydratase / 3-hydroxybutyryl-CoA epimerase: yfcX (44548918_01189).
3. (S)-3-Hydroxyhexadecanoyl-CoA <=> 3-Oxopalmitoyl-CoA. (S)-3-Hydroxyhexadecanoyl-CoA + NAD+ <=> 3-Oxopalmitoyl-CoA + NADH + H+ (R04737, EC 1.1.1.35). Catalysed by 3-hydroxyacyl-CoA dehydrogenase / enoyl-CoA hydratase / 3-hydroxybutyryl-CoA epimerase: yfcX; 3-hydroxyacyl-CoA dehydrogenase: fadB (44548918_01115).
4. 3-Oxopalmitoyl-CoA <=> Tetradecanoyl-CoA + Acetyl-CoA. Tetradecanoyl-CoA + Acetyl-CoA <=> CoA + 3-Oxopalmitoyl-CoA (R03991, EC 2.3.1.16). Catalysed by acetyl-CoA acyltransferase: fadA (44548918_01116).
5. Tetradecanoyl-CoA => trans-Tetradec-2-enoyl-CoA. Tetradecanoyl-CoA + FAD <=> trans-Tetradec-2-enoyl-CoA + FADH2 (R03990, EC 1.3.99.-). Catalysed by acyl-CoA dehydrogenase: caiA_1, yafH.
6. trans-Tetradec-2-enoyl-CoA <=> (S)-3-Hydroxytetradecanoyl-CoA. (S)-3-Hydroxytetradecanoyl-CoA <=> trans-Tetradec-2-enoyl-CoA + H2O (R04740, EC 4.2.1.17). Catalysed by 3-hydroxyacyl-CoA dehydrogenase / enoyl-CoA hydratase / 3-hydroxybutyryl-CoA epimerase: yfcX.
7. (S)-3-Hydroxytetradecanoyl-CoA <=> 3-Oxotetradecanoyl-CoA. (S)-3-Hydroxytetradecanoyl-CoA + NAD+ <=> 3-Oxotetradecanoyl-CoA + NADH (R04739, EC 1.1.1.35). Catalysed by 3-hydroxyacyl-CoA dehydrogenase / enoyl-CoA hydratase / 3-hydroxybutyryl-CoA epimerase: yfcX; 3-hydroxyacyl-CoA dehydrogenase: fadB.
8. 3-Oxotetradecanoyl-CoA <=> Lauroyl-CoA + Acetyl-CoA. Lauroyl-CoA + Acetyl-CoA <=> CoA + 3-Oxotetradecanoyl-CoA (R03858, EC 2.3.1.16). Catalysed by acetyl-CoA acyltransferase: fadA.
9. Lauroyl-CoA => 2-trans-Dodecenoyl-CoA. Lauroyl-CoA + FAD <=> 2-trans-Dodecenoyl-CoA + FADH2 (R03857, EC 1.3.99.-). Catalysed by acyl-CoA dehydrogenase: caiA_1, yafH.
10. 2-trans-Dodecenoyl-CoA <=> (S)-3-Hydroxydodecanoyl-CoA. (S)-3-Hydroxydodecanoyl-CoA <=> 2-trans-Dodecenoyl-CoA + H2O (R04170, EC 4.2.1.17). Catalysed by 3-hydroxyacyl-CoA dehydrogenase / enoyl-CoA hydratase / 3-hydroxybutyryl-CoA epimerase: yfcX.
11. (S)-3-Hydroxydodecanoyl-CoA <=> 3-Oxododecanoyl-CoA. (S)-3-Hydroxydodecanoyl-CoA + NAD+ <=> 3-Oxododecanoyl-CoA + NADH + H+ (R04741, EC 1.1.1.35). Catalysed by 3-hydroxyacyl-CoA dehydrogenase / enoyl-CoA hydratase / 3-hydroxybutyryl-CoA epimerase: yfcX; 3-hydroxyacyl-CoA dehydrogenase: fadB.
12. 3-Oxododecanoyl-CoA <=> Decanoyl-CoA + Acetyl-CoA. Decanoyl-CoA + Acetyl-CoA <=> CoA + 3-Oxododecanoyl-CoA (R04742, EC 2.3.1.16). Catalysed by acetyl-CoA acyltransferase: fadA.
13. Decanoyl-CoA => trans-Dec-2-enoyl-CoA. Decanoyl-CoA + FAD <=> trans-Dec-2-enoyl-CoA + FADH2 (R04754, EC 1.3.99.-). Catalysed by acyl-CoA dehydrogenase: caiA_1, yafH.
14. trans-Dec-2-enoyl-CoA <=> (S)-Hydroxydecanoyl-CoA. (S)-Hydroxydecanoyl-CoA <=> trans-Dec-2-enoyl-CoA + H2O (R04744, EC 4.2.1.17). Catalysed by 3-hydroxyacyl-CoA dehydrogenase / enoyl-CoA hydratase / 3-hydroxybutyryl-CoA epimerase: yfcX.
15. (S)-Hydroxydecanoyl-CoA <=> 3-Oxodecanoyl-CoA. (S)-Hydroxydecanoyl-CoA + NAD+ <=> 3-Oxodecanoyl-CoA + NADH + H+ (R04743, EC 1.1.1.35). Catalysed by 3-hydroxyacyl-CoA dehydrogenase: fadB.
16. 3-Oxodecanoyl-CoA <=> Octanoyl-CoA + Acetyl-CoA. Octanoyl-CoA + Acetyl-CoA <=> CoA + 3-Oxodecanoyl-CoA (R03778, EC 2.3.1.16). Catalysed by acetyl-CoA acyltransferase: fadA.
17. Octanoyl-CoA => trans-Oct-2-enoyl-CoA. Octanoyl-CoA + FAD <=> trans-Oct-2-enoyl-CoA + FADH2 (R03777, EC 1.3.99.-). Catalysed by acyl-CoA dehydrogenase: caiA_1, yafH.
18. trans-Oct-2-enoyl-CoA <=> (S)-3-Hydroxyoctanoyl-CoA. (S)-3-Hydroxyoctanoyl-CoA <=> trans-Oct-2-enoyl-CoA + H2O (R04746, EC 4.2.1.17). Catalysed by 3-hydroxyacyl-CoA dehydrogenase / enoyl-CoA hydratase / 3-hydroxybutyryl-CoA epimerase: yfcX.
19. (S)-3-Hydroxyoctanoyl-CoA <=> 3-Oxooctanoyl-CoA. (S)-3-Hydroxyoctanoyl-CoA + NAD+ <=> 3-Oxooctanoyl-CoA + NADH + H+ (R04745, EC 1.1.1.35). Catalysed by 3-hydroxyacyl-CoA dehydrogenase / enoyl-CoA hydratase / 3-hydroxybutyryl-CoA epimerase: yfcX; 3-hydroxyacyl-CoA dehydrogenase: fadB.
20. 3-Oxooctanoyl-CoA <=> Hexanoyl-CoA + Acetyl-CoA. Hexanoyl-CoA + Acetyl-CoA <=> CoA + 3-Oxooctanoyl-CoA (R04747, EC 2.3.1.16). Catalysed by acetyl-CoA acyltransferase: fadA.
21. Hexanoyl-CoA => trans-Hex-2-enoyl-CoA. Hexanoyl-CoA + FAD <=> trans-Hex-2-enoyl-CoA + FADH2 (R04751, EC 1.3.99.-). Catalysed by acyl-CoA dehydrogenase: caiA_1, yafH.
22. trans-Hex-2-enoyl-CoA <=> (S)-Hydroxyhexanoyl-CoA. (S)-Hydroxyhexanoyl-CoA <=> trans-Hex-2-enoyl-CoA + H2O (R04749, EC 4.2.1.17). Catalysed by 3-hydroxyacyl-CoA dehydrogenase / enoyl-CoA hydratase / 3-hydroxybutyryl-CoA epimerase: yfcX.
23. (S)-Hydroxyhexanoyl-CoA <=> 3-Oxohexanoyl-CoA. (S)-Hydroxyhexanoyl-CoA + NAD+ <=> 3-Oxohexanoyl-CoA + NADH + H+ (R04748, EC 1.1.1.35). Catalysed by 3-hydroxyacyl-CoA dehydrogenase / enoyl-CoA hydratase / 3-hydroxybutyryl-CoA epimerase: yfcX; 3-hydroxyacyl-CoA dehydrogenase: fadB.
24. 3-Oxohexanoyl-CoA <=> Butanoyl-CoA + Acetyl-CoA. Acetyl-CoA + Butanoyl-CoA <=> CoA + 3-Oxohexanoyl-CoA (R01177, EC 2.3.1.16, 2.3.1.9). Catalysed by acetyl-CoA C-acetyltransferase: pcaF (44548918_01188), fadI (44548918_01966), paaJ (44548918_02053); acetyl-CoA acyltransferase: fadA.
25. Butanoyl-CoA => Crotonoyl-CoA. Butanoyl-CoA + FAD <=> FADH2 + Crotonoyl-CoA (R01175, EC 1.3.99.-). Catalysed by acyl-CoA dehydrogenase: caiA_1, yafH.
26. Crotonoyl-CoA <=> (S)-3-Hydroxybutanoyl-CoA. (S)-3-Hydroxybutanoyl-CoA <=> Crotonoyl-CoA + H2O (R03026, EC 4.2.1.17). Catalysed by 3-hydroxyacyl-CoA dehydrogenase / enoyl-CoA hydratase / 3-hydroxybutyryl-CoA epimerase: yfcX.
27. (S)-3-Hydroxybutanoyl-CoA <=> Acetoacetyl-CoA. (S)-3-Hydroxybutanoyl-CoA + NAD+ <=> Acetoacetyl-CoA + NADH + H+ (R01975, EC 1.1.1.35). Catalysed by 3-hydroxyacyl-CoA dehydrogenase / enoyl-CoA hydratase / 3-hydroxybutyryl-CoA epimerase: yfcX; 3-hydroxyacyl-CoA dehydrogenase: fadB.
28. Acetoacetyl-CoA <=> Acetyl-CoA. 2 Acetyl-CoA <=> CoA + Acetoacetyl-CoA (R00238, EC 2.3.1.16, 2.3.1.9). Catalysed by acetyl-CoA C-acetyltransferase: pcaF, fadI, paaJ; acetyl-CoA acyltransferase: fadA.

Further reactions:
- Hexadecanoic acid <=> Palmitoyl-CoA. ATP + Hexadecanoic acid + CoA <=> AMP + Palmitoyl-CoA + Diphosphate (R01280, EC 6.2.1.3). Catalysed by long-chain-fatty-acid---CoA ligase: hcl (44548918_00705), fAA1 (44548918_00860), fadD (44548918_01531).
- (S)-3-Hydroxybutanoyl-CoA <=> (R)-3-Hydroxybutanoyl-CoA (R03276, EC 5.1.2.3). Catalysed by 3-hydroxyacyl-CoA dehydrogenase / enoyl-CoA hydratase / 3-hydroxybutyryl-CoA epimerase: yfcX.
- Glutaryl-CoA => Crotonoyl-CoA. Glutaryl-CoA + FAD <=> FADH2 + Crotonoyl-CoA + CO2 (R02487, EC 1.3.8.6). Catalysed by glutaryl-CoA dehydrogenase: 44548918_02380.
- Primary alcohol <=> Aldehyde. Primary alcohol + NAD+ <=> Aldehyde + NADH + H+ (R00623, EC 1.1.1.1). Catalysed by alcohol dehydrogenase, propanol-preferring: adhT (44548918_01117).
- Fatty acid => omega-Hydroxy fatty acid. Fatty acid + Oxygen + 2 Reduced rubredoxin + 2 H+ <=> omega-Hydroxy fatty acid + 2 Oxidized rubredoxin + H2O (R01347, EC 1.14.15.3). Catalysed by alkane 1-monooxygenase: alkB1 (44548918_02745).
- Reduced rubredoxin + Alkane => Primary alcohol + Oxidized rubredoxin. Alkane + 2 Reduced rubredoxin + Oxygen + 2 H+ <=> 2 Oxidized rubredoxin + Primary alcohol + H2O (R02281, EC 1.14.15.3). Catalysed by alkane 1-monooxygenase: alkB1.

Modules complete in this genome:
- beta-Oxidation, acyl-CoA synthesis (M00086)
- beta-Oxidation (M00087)
